Organism: Aspergillus novoparasiticus. Proteins placed by automatic annotation (unreviewed entries).

Member: glycogen(starch) synthase (EC 2.4.1.11). Genes: BDV33DRAFT_97163 (A0A5N6F7H4)
  [(1->4)-alpha-D-glucosyl](n) + UDP-alpha-D-glucose = [(1->4)-alpha-D-glucosyl](n+1) + UDP + H(+) [RHEA:18549]
Other members. Genes: BDV33DRAFT_208972 (A0A5N6EB34), BDV33DRAFT_186552 (A0A5N6FCU2)

Pathway: glycogen biosynthesis (glycan biosynthesis) in Aspergillus novoparasiticus.
